Receptor: CD58
Organism: Pan troglodytes

Ligands in cell-cell communication lists:
CD2: listed by ConnectomeDB2025; inferred from the human pair; PMID 29904386, 7520278